EMBL GEMs Pseudomonas pelagia CL AP6: Histidine metabolism
Organism: Pseudomonas pelagia CL AP6
10 reactions and 13 genes.
The model file names no subsystems; reactions are grouped by the subsystem or pathway that their identifiers have in BiGG, VMH, KEGG or MetaCyc, so a group may be only a fragment of its pathway.

1. Phosphoribosylpyrophosphate synthetase (PRPPS), EC 2.7.6.1
   ATP + Alpha-D-Ribose 5-phosphate <=> AMP + H+ + 5-Phospho-alpha-D-ribose 1-diphosphate  (cytosol)
   Genes: WP_022961241.1

2. ATP phosphoribosyltransferase (ATPPRT), EC 2.4.2.17
   ATP + 5-Phospho-alpha-D-ribose 1-diphosphate => Diphosphate + 1-(5-Phosphoribosyl)-ATP  (cytosol)
   Genes: WP_022961117.1

3. Phosphoribosyl-ATP pyrophosphatase (PRATPP), EC 3.6.1.31
   H2O + 1-(5-Phosphoribosyl)-ATP => H+ + Diphosphate + 1-(5-Phosphoribosyl)-AMP  (cytosol)
   Genes: WP_022962012.1 or WP_022963644.1

4. Phosphoribosyl-AMP cyclohydrolase (PRAMPC), EC 3.5.4.19
   H2O + 1-(5-Phosphoribosyl)-AMP => 1-(5-Phosphoribosyl)-5-[(5-phosphoribosylamino)methylideneamino]imidazole-4-carboxamide  (cytosol)
   Genes: WP_022962012.1 or WP_022963645.1

5. 1-(5-phosphoribosyl)-5-[(5-phosphoribosylamino)methylideneamino)imidazole-4-carboxamide isomerase (PRMICI), EC 5.3.1.16
   1-(5-Phosphoribosyl)-5-[(5-phosphoribosylamino)methylideneamino]imidazole-4-carboxamide <=> 5-[(5-phospho-1-deoxyribulos-1-ylamino)methylideneamino]-1-(5-phosphoribosyl)imidazole-4-carboxamide  (cytosol)
   Genes: WP_022964775.1

6. Imidazole-glycerol-3-phosphate synthase (IG3PS), EC 4.1.3.-
   L-Glutamine + 5-[(5-phospho-1-deoxyribulos-1-ylamino)methylideneamino]-1-(5-phosphoribosyl)imidazole-4-carboxamide => 5-Amino-1-(5-Phospho-D-ribosyl)imidazole-4-carboxamide + D-erythro-1-(Imidazol-4-yl)glycerol 3-phosphate + L-Glutamate + H+  (cytosol)
   Genes: WP_022964774.1 and WP_022964776.1

7. Imidazoleglycerol-phosphate dehydratase (IGPDH), EC 4.2.1.19
   D-erythro-1-(Imidazol-4-yl)glycerol 3-phosphate => H2O + 3-(Imidazol-4-yl)-2-oxopropyl phosphate  (cytosol)
   Genes: WP_022964777.1

8. Histidinol-phosphate transaminase (HSTPT), EC 2.6.1.9
   L-Glutamate + 3-(Imidazol-4-yl)-2-oxopropyl phosphate => 2-Oxoglutarate + L-Histidinol phosphate  (cytosol)
   Genes: WP_022961115.1

9. Histidinol-phosphatase (HISTP), EC 3.1.3.15
   H2O + L-Histidinol phosphate => L-Histidinol + Phosphate  (cytosol)
   Genes: WP_022960810.1 or WP_022964324.1

10. Histidinol dehydrogenase (HISTD), EC 1.1.1.23
   H2O + L-Histidinol + 2 Nicotinamide adenine dinucleotide => 3 H+ + L-Histidine + 2 Nicotinamide adenine dinucleotide - reduced  (cytosol)
   Genes: WP_022961116.1